78355.7 (emmamglass/ProbioticsAndWomensHealth): Steroid degradation
Organism: Streptomyces somaliensis
3 reactions and 5 genes.
The model file names no subsystems; reactions are grouped by the subsystem or pathway that their identifiers have in BiGG, VMH, KEGG or MetaCyc, so a group may be only a fragment of its pathway.
Gene identifiers with a prefix, such as reu:Reut_A1514, appear to be sequence matches in KEGG and can belong to other species.

1. 5-androstene-3,17-dione delta5-delta4-isomerase, EC 5.3.3.1
   5-Androstene-3,17-dione <-> Androstenedione  (cytosol)
   Genes: reu:Reut_A1514

2. 3-Hydroxy-9,10-Secoandrosta-1,3,5(10)-Triene-9,17-Dione,Fmnh2:Oxygen Oxidoreductase, EC 1.14.14.12
   3-HSA + O2 + FMNH2 -> 3,4-Dihydroxy-9,10-secoandrosta-1,3,5(10)-triene-9,17-dione + H2O + FMN  (cytosol)
   Genes: scx:AS200_14360 or alo:CRK59591 or led:BBK82_38910

3. Cholesterol:oxygen oxidoreductase, EC 1.1.3.6
   Cholesterol + O2 -> Cholestenone + H2O2  (cytosol)
   Genes: srn:A4G23_03453